Tetrahydrofolate biosynthesis in Leptospira dzoumogneensis

Class: Cofactor biosynthesis. Proteins placed by automatic annotation (unreviewed entries).

Sub-pathway: 7,8-dihydrofolate from 2-amino-4-hydroxy-6-hydroxymethyl-7,8-dihydropteridine diphosphate and 4-aminobenzoate
Step 1 of 2: dihydropteroate synthase (EC 2.5.1.15). Genes: folP (EHR06_15810, A0A4Z1AL86)
  (7,8-dihydropterin-6-yl)methyl diphosphate + 4-aminobenzoate = 7,8-dihydropteroate + diphosphate [RHEA:19949]

Not placed at a step:
Other members. Genes: folK (EHR06_14565, A0A4Z1AAY8)
